Polyprenyl Metabolism in Cyclobacterium marinum DSM 745
Subsystem of EMBL GEMs Cyclobacterium marinum DSM 745, a genome-scale metabolic model of Cyclobacterium marinum DSM 745. It holds 3 reactions and 1 gene.
The model file names no subsystems; reactions are grouped by the subsystem or pathway that their identifiers have in BiGG, VMH, KEGG or MetaCyc, so a group may be only a fragment of its pathway.

1. Decaprenyl synthase (DPPS), EC 2.5.1.91
   Farnesyl diphosphate + 7 Isopentenyl diphosphate -> 7 Diphosphate + All trans Decaprenyl diphosphate  (cytosol)

2. Undecaprenyl-diphosphate synthase (UDPDPS)
   Isopentenyl diphosphate + All trans Decaprenyl diphosphate -> Diphosphate + Undecaprenyl diphosphate  (cytosol)
   Genes: WP_014019900.1

3. 2C-methyl-D-erythritol 2,4 cyclodiphosphate dehydratase (MECDPDH)
   2-C-methyl-D-erythritol 2,4-cyclodiphosphate + H+ -> 1-hydroxy-2-methyl-2-(E)-butenyl 4-diphosphate + H2O  (cytosol)